Clusters of the STRING functional association network
Organism: Barnesiella viscericola DSM 18177
Each line gives the genes, then the name.

AHF11597.1, AHF11598.1, AHF11599.1, AHF13534.1, queC, AHF11601.1, queE, AHF11973.1, tgt, AHF12290.1, queF, queA, AHF12669.1, queA-2, AHF13896.1, AHF13897.1, AHF12944.1, AHF13898.1, AHF12945.1, AHF13899.1, AHF12946.1 -> Mixed, incl. Queuosine metabolic process, and Chromate transport
queC, AHF11601.1, queE, tgt, AHF12290.1, queF, queA, AHF12669.1, queA-2, AHF12946.1 -> Queuosine metabolic process
tgt, queA, AHF12669.1, queA-2, AHF12946.1 -> QueA, domain 1, and S-methyltransferase activity
queC, AHF11601.1, queE, AHF12290.1, queF -> Queuosine biosynthesis
AHF13896.1, AHF12944.1, AHF13898.1, AHF12945.1, AHF13899.1 -> Mixed, incl. B3/4 domain, and Symporter activity
AHF11747.1, AHF12288.1, AHF12289.1, AHF13907.1, AHF13908.1 -> Mixed, incl. CNNM, transmembrane domain, and Bacterial (prokaryotic) histone like domain
AHF11603.1, AHF11604.1, AHF11717.1, AHF11782.1, AHF11949.1, AHF13622.1, AHF11950.1, AHF13623.1, AHF11955.1, AHF11965.1, AHF11992.1, AHF11995.1, AHF12350.1, AHF12403.1, AHF12404.1, AHF12405.1, AHF12406.1, AHF12430.1, AHF12561.1, AHF12835.1, AHF13125.1, AHF13126.1, AHF13129.1, AHF13213.1, fucI, AHF13216.1, AHF13217.1, AHF13218.1, AHF13219.1, AHF13268.1, AHF13299.1, AHF13959.1, AHF13305.1, AHF13960.1, AHF13306.1, AHF13308.1, AHF13309.1, AHF13310.1, AHF13311.1 -> Mixed, incl. Galactose metabolism, and Galactose-binding-like domain superfamily
cmk, der, era, AHF12864.1, AHF13364.1 -> K homology domain-like, alpha/beta, and CMP kinase activity
AHF11603.1, AHF11604.1, AHF11717.1, AHF11782.1, AHF11949.1, AHF13622.1, AHF11950.1, AHF13623.1, AHF11955.1, AHF11965.1, AHF11992.1, AHF11995.1, AHF12350.1, AHF12430.1, AHF12561.1, AHF12835.1, AHF13125.1, AHF13126.1, AHF13129.1, AHF13299.1, AHF13959.1, AHF13305.1, AHF13960.1, AHF13306.1, AHF13308.1, AHF13309.1, AHF13310.1, AHF13311.1 -> Mixed, incl. Galactose metabolism, and Vacuole
AHF11717.1, AHF11782.1, AHF11949.1, AHF13622.1, AHF11950.1, AHF13623.1, AHF11992.1, AHF12430.1, AHF13126.1, AHF13959.1, AHF13305.1, AHF13960.1, AHF13306.1, AHF13308.1, AHF13309.1, AHF13310.1, AHF13311.1 -> Mixed, incl. Vacuole, and Glycosyl hydrolase, all-beta
AHF11717.1, AHF11782.1, AHF11992.1, AHF12430.1, AHF13126.1, AHF13306.1 -> Vacuole, and Six-hairpin glycosidase-like superfamily
AHF13959.1, AHF13305.1, AHF13960.1, AHF13308.1, AHF13309.1, AHF13310.1, AHF13311.1 -> Mixed, incl. Outer membrane protein SusF/SusE, and Alpha-glucosidase, N-terminal
AHF11603.1, AHF11604.1, AHF11955.1, AHF11965.1, AHF11995.1, AHF12350.1, AHF12561.1, AHF12835.1, AHF13125.1, AHF13129.1, AHF13299.1 -> Galactose metabolism
AHF11965.1, AHF11995.1, AHF12350.1, AHF12561.1, AHF13125.1 -> Sphingolipid metabolism
fucI, AHF13216.1, AHF13217.1, AHF13218.1, AHF13219.1 -> Mixed, incl. Fucose metabolic process, and Pentose and glucuronate interconversions
AHF11508.1, AHF11715.1, AHF11803.1, AHF11804.1, AHF12163.1, AHF12308.1, AHF12309.1, AHF12310.1, AHF13854.1, AHF12784.1, AHF12789.1, AHF12858.1, AHF13121.1, AHF13127.1, AHF13128.1, AHF13932.1, AHF13130.1, AHF13300.1, AHF13301.1, AHF13307.1, AHF13442.1, AHF13457.1, AHF13485.1, AHF13486.1 -> Starch and sucrose metabolism, and Glycogen metabolic process
AHF11508.1, AHF11715.1, AHF11803.1, AHF11804.1, AHF12308.1, AHF12309.1, AHF12310.1, AHF12858.1, AHF13121.1, AHF13301.1, AHF13307.1, AHF13442.1, AHF13485.1, AHF13486.1 -> Starch and sucrose metabolism
AHF11508.1, AHF11803.1, AHF11804.1, AHF12308.1, AHF12309.1, AHF12310.1, AHF12858.1, AHF13442.1 -> Glycogen metabolic process, and Polysaccharide deacetylase
AHF11760.1, AHF11761.1, AHF11762.1, AHF12184.1, AHF12340.1, AHF12514.1, AHF12643.1, AHF13849.1, AHF13913.1, nuoA, nuoB, nuoD, nuoH, atpD, AHF13007.1, atpB, atpE, atpF, atpH, atpA, atpG, AHF13014.1, AHF13015.1, nuoK, AHF13017.1, AHF13018.1, nuoN -> Oxidative phosphorylation, and Peptidase M16, N-terminal
AHF11715.1, AHF13121.1, AHF13301.1, AHF13307.1, AHF13485.1, AHF13486.1 -> Glycoside hydrolase 97
AHF12163.1, AHF13854.1, AHF12784.1, AHF12789.1, AHF13127.1, AHF13128.1, AHF13932.1, AHF13130.1, AHF13300.1, AHF13457.1 -> Fibronectin type III-like domain, and Sphingolipid metabolism
AHF12163.1, AHF12789.1, AHF13127.1, AHF13128.1, AHF13457.1 -> Fibronectin type III-like domain
AHF12643.1, AHF13849.1, nuoA, nuoB, nuoD, nuoH, atpD, AHF13007.1, atpB, atpE, atpF, atpH, atpA, atpG, AHF13014.1, AHF13015.1, nuoK, AHF13017.1, AHF13018.1, nuoN -> Oxidative phosphorylation
AHF11511.1, AHF11519.1, AHF11520.1, AHF11521.1, AHF11522.1, AHF13518.1, AHF11527.1, AHF13521.1, AHF11528.1, AHF11862.1, AHF11880.1, AHF11912.1, AHF11948.1, AHF11953.1, AHF11954.1, AHF11966.1, AHF11967.1, AHF11968.1, AHF11971.1, AHF13635.1, AHF13652.1, AHF12087.1, AHF12110.1, AHF12119.1, AHF12207.1, AHF12208.1, AHF12313.1, AHF12790.1, AHF12979.1, AHF13224.1 -> Mixed, incl. Sulfatase, N-terminal, and Sialidase family
AHF11511.1, AHF11527.1, AHF13521.1, AHF11528.1, AHF11862.1, AHF11880.1, AHF11912.1, AHF11948.1, AHF11953.1, AHF11954.1, AHF11966.1, AHF11967.1, AHF11968.1, AHF11971.1, AHF13635.1, AHF13652.1, AHF12087.1, AHF12110.1, AHF12119.1, AHF12207.1, AHF12208.1, AHF12313.1, AHF12790.1, AHF12979.1, AHF13224.1 -> Mixed, incl. Sulfatase, N-terminal, and Sialidase family
AHF11511.1, AHF11527.1, AHF13521.1, AHF11528.1, AHF11880.1, AHF11948.1, AHF11966.1, AHF11967.1, AHF11968.1, AHF11971.1, AHF13635.1, AHF12110.1, AHF12119.1, AHF12207.1, AHF12208.1, AHF12313.1, AHF12790.1, AHF12979.1, AHF13224.1 -> Mixed, incl. Sulfatase, N-terminal, and Sialidase family
AHF11966.1, AHF11967.1, AHF11968.1, AHF11971.1, AHF13635.1, AHF12110.1, AHF12313.1, AHF12790.1, AHF12979.1, AHF13224.1 -> Mixed, incl. Sialidase family, and Sulfatase, conserved site
AHF12110.1, AHF12313.1, AHF12790.1, AHF12979.1, AHF13224.1 -> Sialidase family, and FAD dependent oxidoreductase
AHF11966.1, AHF11967.1, AHF11968.1, AHF11971.1, AHF13635.1 -> Sulfatase, conserved site, and Fn3 associated
AHF11880.1, AHF11948.1, AHF12119.1, AHF12207.1, AHF12208.1 -> Domain of unknown function (DUF4976), and Flavodoxin
nuoA, nuoB, nuoH, nuoK, AHF13017.1, AHF13018.1, nuoN -> ATP synthesis coupled electron transport, and Quinone
AHF11862.1, AHF11912.1, AHF11953.1, AHF11954.1, AHF13652.1, AHF12087.1 -> Mixed, incl. Transposase DDE domain, and Phospholipase D-like domain
AHF11519.1, AHF11520.1, AHF11521.1, AHF11522.1, AHF13518.1 -> Mixed, incl. Gfo/Idh/MocA-like oxidoreductase, N-terminal, and FAD dependent oxidoreductase
AHF12121.1, cutC, AHF13694.1, AHF13696.1, AHF12131.1, AHF12132.1, AHF12133.1, AHF12134.1, AHF12135.1, AHF12136.1, AHF13738.1, AHF12272.1, AHF12274.1, AHF12275.1, AHF12276.1, AHF12469.1, AHF13777.1, AHF13778.1, AHF12470.1, AHF12472.1, AHF13780.1 -> Mixed, incl. Six-hairpin glycosidase superfamily, and Beta-hexosaminidase
AHF13696.1, AHF12131.1, AHF12132.1, AHF12133.1, AHF12134.1, AHF12135.1, AHF12136.1, AHF13738.1, AHF12272.1, AHF12274.1, AHF12275.1, AHF12276.1 -> Mixed, incl. Six-hairpin glycosidase superfamily, and Beta-hexosaminidase
AHF12131.1, AHF12132.1, AHF12133.1, AHF12134.1, AHF12135.1, AHF12136.1 -> Beta-hexosaminidase, and Glycosyl hydrolase family 92
AHF13738.1, AHF12272.1, AHF12274.1, AHF12275.1, AHF12276.1 -> RNA 5-end processing, and Six-hairpin glycosidase superfamily
AHF12469.1, AHF13777.1, AHF13778.1, AHF12470.1, AHF12472.1, AHF13780.1 -> Mixed, incl. Glycosyl hydrolases family 2, and Serine-type endopeptidase activity
AHF11685.1, AHF11918.1, AHF13617.1, AHF11921.1, AHF12019.1, AHF12020.1, AHF12021.1, AHF13650.1, AHF13784.1, AHF12485.1, AHF13785.1, AHF13786.1, AHF12486.1, AHF12612.1, AHF13816.1, AHF12613.1, AHF12980.1, AHF13909.1, AHF12982.1 -> Mixed, incl. SGNH hydrolase-type esterase domain, and Alpha/Beta hydrolase fold
AHF11685.1, AHF11918.1, AHF13617.1, AHF11921.1, AHF12019.1, AHF12020.1, AHF12021.1, AHF13650.1, AHF12612.1, AHF13816.1, AHF12613.1, AHF12980.1, AHF13909.1, AHF12982.1 -> Mixed, incl. SGNH hydrolase-type esterase domain, and Alpha/Beta hydrolase fold
